RNA processing > organelle machinery > post-transcriptional gene expression regulation > plastidial mRNA chaperone (RLSB/BSF)
Daucus carota, MapMan bin assignment (PLAZA 5.0)

Identifier: 16.11.5.1
Parent bin: RNA processing > organelle machinery > post-transcriptional gene expression regulation

Genes assigned to this bin (2):
- DCAR_001192
- DCAR_014325
